Purine biosynthesis in Yinghuangia ASG 101

Genome GCF_021165735.1 (Actinomycetota); 17 of 20 orthologous groups present.

- PurF, Glutamine phosphoribosylpyrophosphate amidotransferase (COG0034; EC 2.4.2.14): LO772_RS16815 (WP_231779214.1, 521 aa)
- PurD, Phosphoribosylamine-glycine ligase (COG0151; EC 6.3.4.13): LO772_RS16875 (WP_231779224.1, 419 aa)
- PurN, Folate-dependent phosphoribosylglycinamide formyltransferase (COG0299; EC 2.1.2.2): LO772_RS13660 (WP_231778680.1, 214 aa)
- PurU, Formyltetrahydrofolate hydrolase (COG0788; EC 3.5.1.10): LO772_RS15020 (WP_231778906.1, 306 aa)
- PurL1, Phosphoribosylformylglycinamidine (FGAM) synthase, synthetase domain (COG0046; EC 6.3.5.3): LO772_RS16830 (WP_231779217.1, 763 aa)
- PurL2, Phosphoribosylformylglycinamidine (FGAM) synthase, glutamine amidotransferase domain (COG0047; EC 6.3.5.3): LO772_RS16835 (WP_231779218.1, 225 aa)
- PurS, Phosphoribosylformylglycinamidine (FGAM) synthase, PurS subunit (COG1828; EC 6.3.5.3): LO772_RS16840 (WP_231779219.1, 82 aa)
- PurM, Phosphoribosylaminoimidazole (AIR) synthetase (COG0150; EC 6.3.3.1): LO772_RS16810 (WP_231779213.1, 352 aa)
- PurK, Phosphoribosylaminoimidazole carboxylase (NCAIR synthetase) (COG0026; EC 6.3.4.18): LO772_RS21480 (WP_269453068.1, 379 aa)
- PurE, Phosphoribosylcarboxyaminoimidazole (NCAIR) mutase (COG0041; EC 5.4.99.18): LO772_RS21485 (WP_231779654.1, 157 aa)
- PurC, Phosphoribosylaminoimidazole-succinocarboxamide (SAICAR) synthase (COG0152; EC 6.3.2.6): LO772_RS16860 (WP_231779221.1, 300 aa)
- PurB, Adenylosuccinate lyase (COG0015; EC 4.3.2.2): LO772_RS05675 (WP_231777258.1, 481 aa)
- PurH, Phosphoribosylaminoimidazolecarboxamide formyltransferase (AICAR transformylase) (COG0138; EC 2.1.2.3): LO772_RS13655 (WP_231778679.1, 523 aa)
- PurA, Adenylosuccinate synthase (COG0104; EC 6.3.4.4): LO772_RS06640 (WP_231777438.1, 463 aa), LO772_RS16910 (WP_231779231.1, 429 aa)
- GuaB, IMP dehydrogenase/GMP reductase (COG0516; EC 1.1.1.205): LO772_RS13840 (WP_231778713.1, 371 aa), LO772_RS13845 (WP_231778714.1, 501 aa)
- GuaA1, GMP synthase, glutamine amidotransferase domain (COG0518; EC 6.3.5.2): LO772_RS13800 (WP_231778706.1, 529 aa)
- GuaA2, GMP synthase, PP-ATPase domain/subunit (COG0519; EC 6.3.5.2): LO772_RS13800 (WP_231778706.1, 529 aa)
Not found in this genome: PurT (COG0027), PurP (COG1759), PurO (COG3363)
